One subsystem of AGORA2 Clostridium leptum DSM 753, a genome-scale metabolic model of Clostridium leptum DSM 753, version 2.01: 5 reactions and 13 genes.

1. arabinotriose arabinosidase, EC 3.2.1.55
   Arabinotriose + 2 Water -> 3 L-arabinose  (extracellular space)
   Genes: 428125.8.peg.2629 or 428125.8.peg.653 or 428125.8.peg.68 or (428125.8.peg.881 and 428125.8.peg.883 and 428125.8.peg.887)

2. a-galactosidase (stachyose), EC 3.2.1.22
   Water + Stachyose <-> D-Galactose + Raffinose  (cytosol)
   Genes: 428125.8.peg.2128 or 428125.8.peg.2455 or 428125.8.peg.2635 or 428125.8.peg.489

3. Raffinose galactohydrolase, EC 3.2.1.22
   Water + Raffinose -> D-Galactose + Sucrose  (cytosol)
   Genes: 428125.8.peg.2128 or 428125.8.peg.2455 or 428125.8.peg.2635 or 428125.8.peg.489

4. raffinose hydrolyzing enzyme, EC 3.2.1.26
   Water + Raffinose -> D-Fructose + Melibiose  (cytosol)
   Genes: 428125.8.peg.1430 or 428125.8.peg.2173 or 428125.8.peg.694

5. a-galactosidase (melibiose), EC 3.2.1.22
   Water + Melibiose -> D-Galactose + D-glucose  (cytosol)
   Genes: 428125.8.peg.2128 or 428125.8.peg.2455 or 428125.8.peg.2635 or 428125.8.peg.489

Genes: 428125.8.peg.2629, 428125.8.peg.653, 428125.8.peg.68, 428125.8.peg.881, 428125.8.peg.883, 428125.8.peg.887, 428125.8.peg.2128, 428125.8.peg.2455, 428125.8.peg.2635, 428125.8.peg.489, 428125.8.peg.1430, 428125.8.peg.2173, 428125.8.peg.694

Subsystem: Plant polysaccharide degradation